Organism: Amantichitinum ursilacus. Proteins placed by automatic annotation (unreviewed entries).

Sub-pathway: 7,8-diaminononanoate from 8-amino-7-oxononanoate (SAM route)
Step 1 of 1: adenosylmethionine--8-amino-7-oxononanoate transaminase (EC 2.6.1.62). Genes: bioA (WG78_06585, A0A0N0GQ47)
  (8S)-8-amino-7-oxononanoate + S-adenosyl-L-methionine = S-adenosyl-4-methylsulfanyl-2-oxobutanoate + (7R,8S)-7,8-diammoniononanoate [RHEA:16861]

Sub-pathway: biotin from 7,8-diaminononanoate
Step 1 of 2: dethiobiotin synthase (EC 6.3.3.3). Genes: bioD1 (WG78_08425, A0A0N0XJ72)
  (7R,8S)-7,8-diammoniononanoate + CO2 + ATP = (4R,5S)-dethiobiotin + ADP + phosphate + 3 H(+) [RHEA:15805]
Step 2 of 2: biotin synthase (EC 2.8.1.6). Genes: bioB (WG78_04465, A0A0N0XM82)
  (4R,5S)-dethiobiotin + (sulfur carrier)-SH + 2 reduced [2Fe-2S]-[ferredoxin] + 2 S-adenosyl-L-methionine = (sulfur carrier)-H + biotin + 2 5'-deoxyadenosine + 2 L-methionine + 2 oxidized [2Fe-2S]-[ferredoxin] [RHEA:22060]

Not placed at a step:
Member: malonyl-[acyl-carrier protein] O-methyltransferase (EC 2.1.1.197). Genes: bioC (WG78_08420, A0A0N1JT52)
  malonyl-[ACP] + S-adenosyl-L-methionine = malonyl-[ACP] methyl ester + S-adenosyl-L-homocysteine [RHEA:17105]
Member: 8-amino-7-oxononanoate synthase (EC 2.3.1.47). Genes: bioF (WG78_06710, A0A0N1JT55)
  6-carboxyhexanoyl-[ACP] + L-alanine + H(+) = (8S)-8-amino-7-oxononanoate + holo-[ACP] + CO2 [RHEA:42288]
Member: pimeloyl-[acyl-carrier protein] methyl ester esterase (EC 3.1.1.85). Genes: bioH_1 (WG78_06715, A0A0N0XM52)
  6-carboxyhexanoyl-[ACP] methyl ester + H2O = 6-carboxyhexanoyl-[ACP] + methanol + H(+) [RHEA:42700]

Pathway: biotin biosynthesis (cofactor biosynthesis) in Amantichitinum ursilacus.
